Organism: Vaccinium macrocarpon
Source: MapMan bin assignment (PLAZA 5.0)

Factor (2):
vmacro20667, vmacro20666

Factor (1):
vmacro01585

Factor (1):
vmacro18286

Factor (1):
vmacro11020

Factor (1):
vmacro04249

Factor (1):
vmacro18241

MapMan bin: Photosynthesis > photophosphorylation > photosystem I > assembly and maintenance
Identifier: 1.1.4.3
Parent bin: Photosynthesis > photophosphorylation > photosystem I
Child terms with annotated genes: Photosynthesis > photophosphorylation > photosystem I > assembly and maintenance > assembly factor (HCF101) (2); Photosynthesis > photophosphorylation > photosystem I > assembly and maintenance > assembly factor (PPD1) (1); Photosynthesis > photophosphorylation > photosystem I > assembly and maintenance > assembly factor (PYG7) (1); Photosynthesis > photophosphorylation > photosystem I > assembly and maintenance > assembly factor (Y3IP1) (1); Photosynthesis > photophosphorylation > photosystem I > assembly and maintenance > assembly factor (PSA2) (1); Photosynthesis > photophosphorylation > photosystem I > assembly and maintenance > assembly factor (PSA3) (1)
